One subsystem of EMBL GEMs Pontibacter roseus DSM 17521, a genome-scale metabolic model of Pontibacter roseus DSM 17521: 13 reactions and 15 genes.
The model file names no subsystems; reactions are grouped by the subsystem or pathway that their identifiers have in BiGG, VMH, KEGG or MetaCyc, so a group may be only a fragment of its pathway.

reaction | equation | compartment | EC | gene rule | PMID
Aspartate kinase | L-Aspartate + ATP ⇌ 4-Phospho-L-aspartate + ADP | cytosol | 2.7.2.4 | WP_018477188.1 or WP_018479093.1 | -
Aspartate-semialdehyde dehydrogenase | L-Aspartate 4-semialdehyde + Nicotinamide adenine dinucleotide phosphate + Phosphate ⇌ 4-Phospho-L-aspartate + H+ + Nicotinamide adenine dinucleotide phosphate - reduced | cytosol | 1.2.1.11 | WP_018476758.1 | -
L-allo-threonine dehydrogenase | L-Allo-threonine + Nicotinamide adenine dinucleotide phosphate ⇌ L-2-Amino-3-oxobutanoate + H+ + Nicotinamide adenine dinucleotide phosphate - reduced | cytosol | 1.1.1.381 | WP_018477110.1 or WP_018477197.1 | -
Homoserine dehydrogenase (NADPH) | L-Homoserine + Nicotinamide adenine dinucleotide phosphate ⇌ L-Aspartate 4-semialdehyde + H+ + Nicotinamide adenine dinucleotide phosphate - reduced | cytosol | 1.1.1.3 | WP_018477188.1 or WP_018479090.1 | -
Dihydrodipicolinate synthase | L-Aspartate 4-semialdehyde + Pyruvate → 2,3-Dihydrodipicolinate + H+ + 2 H2O | cytosol | - | WP_018478207.1 | -
Dihydrodipicolinate reductase (NADPH) | 2,3-Dihydrodipicolinate + H+ + Nicotinamide adenine dinucleotide phosphate - reduced → Nicotinamide adenine dinucleotide phosphate + 2,3,4,5-Tetrahydrodipicolinate | cytosol | 1.3.1.26 | WP_018477486.1 | -
Tetrahydrodipicolinate succinylase | H2O + Succinyl-CoA + 2,3,4,5-Tetrahydrodipicolinate → Coenzyme A + N-Succinyl-2-L-amino-6-oxoheptanedioate | cytosol | 2.3.1.117 | WP_018476550.1 or WP_018478123.1 or WP_018479660.1 | -
Succinyldiaminopimelate transaminase | 2-Oxoglutarate + N-Succinyl-LL-2,6-diaminoheptanedioate ⇌ L-Glutamate + N-Succinyl-2-L-amino-6-oxoheptanedioate | cytosol | 2.6.1.17 | - | -
Homoserine kinase | ATP + L-Homoserine → ADP + H+ + O-Phospho-L-homoserine | cytosol | 2.7.1.39 | - | -
Threonine synthase | H2O + O-Phospho-L-homoserine → Phosphate + L-Threonine | cytosol | 4.2.3.1 | WP_026236387.1 | -
Succinyl-diaminopimelate desuccinylase | H2O + N-Succinyl-LL-2,6-diaminoheptanedioate → LL-2,6-Diaminoheptanedioate + Succinate | cytosol | 3.5.1.18 | WP_018478004.1 | -
Diaminopimelate epimerase | LL-2,6-Diaminoheptanedioate ⇌ Meso-2,6-Diaminoheptanedioate | cytosol | 5.1.1.7 | WP_018476879.1 | -
Diaminopimelate decarboxylase | Meso-2,6-Diaminoheptanedioate + H+ → CO2 + L-Lysine | cytosol | 4.1.1.20 | WP_033316941.1 | -

Genes: WP_018476758.1, WP_018477188.1, WP_018479093.1, WP_018477110.1, WP_018477197.1, WP_033316941.1, WP_018476879.1, WP_018477486.1, WP_018478207.1, WP_018479090.1, WP_018478004.1, WP_018476550.1, WP_018478123.1, WP_018479660.1, WP_026236387.1

Subsystem: Threonine and Lysine Metabolism